A KEGG organism pathway
Organism: Caminicella sporogenes (Prokaryotes > Bacteria > Clostridia > Caminicella)
Genes are placed on KEGG's reference pathway by orthology. The organism may not use every step.

## Reaction sequence 1
1) Tetrahydrofolate <=> 5,10-Methylenetetrahydrofolate. 5,10-Methylenetetrahydrofolate + Glycine + H2O <=> Tetrahydrofolate + L-Serine (R00945, EC 2.1.2.1). Catalysed by glycine hydroxymethyltransferase: glyA (QNI18_04065).
2) 5,10-Methylenetetrahydrofolate <=> 5,10-Methenyltetrahydrofolate. 5,10-Methylenetetrahydrofolate + NADP+ <=> 5,10-Methenyltetrahydrofolate + NADPH (R01220, EC 1.5.1.5). Catalysed by methylenetetrahydrofolate dehydrogenase (NADP+) / methenyltetrahydrofolate cyclohydrolase: QNI18_09760.
3) 5,10-Methenyltetrahydrofolate <=> 10-Formyltetrahydrofolate. 5,10-Methenyltetrahydrofolate + H2O <=> 10-Formyltetrahydrofolate + H+ (R01655, EC 3.5.4.9). Catalysed by methylenetetrahydrofolate dehydrogenase (NADP+) / methenyltetrahydrofolate cyclohydrolase: QNI18_09760; methenyltetrahydrofolate cyclohydrolase: QNI18_11585.
4) 10-Formyltetrahydrofolate <=> Tetrahydrofolate. Tetrahydrofolate + Formate + ATP <=> ADP + Orthophosphate + 10-Formyltetrahydrofolate (R00943, EC 6.3.4.3). Catalysed by formate--tetrahydrofolate ligase: QNI18_07395.

## Further reactions
L-Methionine => S-Adenosyl-L-methionine. Orthophosphate + Diphosphate + S-Adenosyl-L-methionine <=> ATP + L-Methionine + H2O (R00177, EC 2.5.1.6). Catalysed by S-adenosylmethionine synthetase: metK (QNI18_06000).
5-Methyltetrahydrofolate <=> Tetrahydrofolate. 5-Methyltetrahydrofolate + L-Homocysteine <=> Tetrahydrofolate + L-Methionine (R00946, EC 2.1.1.13). Catalysed by 5-methyltetrahydrofolate--homocysteine methyltransferase: QNI18_01730.
Dihydrofolate <=> Tetrahydrofolate. Tetrahydrofolate + NAD+ <=> Dihydrofolate + NADH + H+ (R00936, EC 1.5.1.3). Catalysed by dihydrofolate reductase: QNI18_11675.
Dihydrofolate <=> Tetrahydrofolate. Tetrahydrofolate + NADP+ <=> Dihydrofolate + NADPH + H+ (R00939, EC 1.5.1.3). Catalysed by dihydrofolate reductase: QNI18_11675.
5,10-Methylenetetrahydrofolate <=> Tetrahydrofolate. 5,10-Methylenetetrahydrofolate + dUMP + NADPH + H+ <=> Tetrahydrofolate + dTMP + NADP+ (R06613, EC 2.1.1.148). Catalysed by thymidylate synthase (FAD): thyX (QNI18_03060).
5,10-Methylenetetrahydrofolate => 5-Methyltetrahydrofolate. 5-Methyltetrahydrofolate + NAD+ <=> 5,10-Methylenetetrahydrofolate + NADH + H+ (R07168, EC 1.5.1.54). Catalysed by methylenetetrahydrofolate reductase (NADH): metF (QNI18_01740).
Folinic acid => 5,10-Methenyltetrahydrofolate. ATP + Folinic acid + H+ <=> ADP + Orthophosphate + 5,10-Methenyltetrahydrofolate (R02301, EC 6.3.3.2). Catalysed by glutamate formiminotransferase / 5-formyltetrahydrofolate cyclo-ligase: ftcD (QNI18_11595); 5-formyltetrahydrofolate cyclo-ligase: QNI18_01275.
5-Formiminotetrahydrofolate <=> Tetrahydrofolate. 5-Formiminotetrahydrofolate + L-Glutamate <=> Tetrahydrofolate + N-Formimino-L-glutamate (R02287, EC 2.1.2.5). Catalysed by glutamate formiminotransferase / 5-formyltetrahydrofolate cyclo-ligase: ftcD.
5,10-Methenyltetrahydrofolate => Tetrahydrofolate. 5'-Phosphoribosylglycinamide + 5,10-Methenyltetrahydrofolate + H2O <=> 5'-Phosphoribosyl-N-formylglycinamide + Tetrahydrofolate (R04326, EC 2.1.2.2). Catalysed by phosphoribosylglycinamide formyltransferase 1: purN (QNI18_06670).
Folinic acid => Tetrahydrofolate. Folinic acid + L-Glutamate <=> Tetrahydrofolate + N-Formyl-L-glutamate (R03189, EC 2.1.2.5). Catalysed by glutamate formiminotransferase / 5-formyltetrahydrofolate cyclo-ligase: ftcD.
10-Formyltetrahydrofolate <=> Tetrahydrofolate. 10-Formyltetrahydrofolate + 5'-Phosphoribosylglycinamide <=> Tetrahydrofolate + 5'-Phosphoribosyl-N-formylglycinamide (R04325, EC 2.1.2.2). Catalysed by phosphoribosylglycinamide formyltransferase 1: purN.
10-Formyltetrahydrofolate <=> Tetrahydrofolate. 10-Formyltetrahydrofolate + 1-(5'-Phosphoribosyl)-5-amino-4-imidazolecarboxamide <=> Tetrahydrofolate + 1-(5'-Phosphoribosyl)-5-formamido-4-imidazolecarboxamide (R04560, EC 2.1.2.3). Catalysed by phosphoribosylaminoimidazolecarboxamide formyltransferase / IMP cyclohydrolase: purH (QNI18_06675).
Folate => Tetrahydrofolate. Tetrahydrofolate + 2 NAD+ <=> Folate + 2 NADH + 2 H+ (R00937, EC 1.5.1.3). Catalysed by dihydrofolate reductase: QNI18_11675.
Folate => Tetrahydrofolate. Tetrahydrofolate + 2 NADP+ <=> Folate + 2 NADPH + 2 H+ (R00940, EC 1.5.1.3). Catalysed by dihydrofolate reductase: QNI18_11675.
Folate <=> Dihydrofolate. Dihydrofolate + NAD+ <=> Folate + NADH + H+ (R02235, EC 1.5.1.3). Catalysed by dihydrofolate reductase: QNI18_11675.
Folate <=> Dihydrofolate. Dihydrofolate + NADP+ <=> Folate + NADPH + H+ (R02236, EC 1.5.1.3). Catalysed by dihydrofolate reductase: QNI18_11675.

Name of this pathway: One carbon pool by folate - Caminicella sporogenes
KEGG pathway cspo00670
Class: Metabolism > Metabolism of cofactors and vitamins

## Modules complete in this genome
Tetrahydrofolate biosynthesis, GTP => THF (M00126)
C1-unit interconversion, prokaryotes (M00140)
